Organism: Henningerozyma blattae CBS 6284. Proteins placed by automatic annotation (unreviewed entries).

Member: enoyl-CoA hydratase 2 (EC 4.2.1.119); (3R)-hydroxyacyl-CoA dehydrogenase (EC 1.1.1.n12). Genes: TBLA0I00610 (TBLA_0I00610, I2H8L8)
  a (3R)-3-hydroxyacyl-CoA = a (2E)-enoyl-CoA + H2O [RHEA:26526]
  a (3R)-3-hydroxyacyl-CoA + NAD(+) = a 3-oxoacyl-CoA + NADH + H(+) [RHEA:32711]

Pathway: fatty acid beta-oxidation (lipid metabolism) in Henningerozyma blattae CBS 6284.
